Pentose phosphate pathway - Pantherophis guttatus (corn snake)
KEGG pathway pgut00030
Organism: Pantherophis guttatus (corn snake) (Eukaryotes > Animals > Reptiles > Squamata)
Genes are placed on KEGG's reference pathway by orthology. The organism may not use every step.
Class: Metabolism > Carbohydrate metabolism

The pentose phosphate pathway is a process of glucose turnover that produces NADPH as reducing equivalents and pentoses as essential parts of nucleotides. There are two different phases in the pathway. One is irreversible oxidative phase in which glucose-6P is converted to ribulose-5P by oxidative decarboxylation, and NADPH is generated. The other is reversible non-oxidative phase in which phosphorylated sugars are interconverted to generate xylulose-5P, ribulose-5P, and ribose-5P. Phosphoribosyl pyrophosphate (PRPP) formed from ribose-5P is an activated compound used in the biosynthesis of histidine and purine/pyrimidine nucleotides. This pathway map also shows the Entner-Doudoroff pathway where 6-P-gluconate is dehydrated and then cleaved into pyruvate and glyceraldehyde-3P.

Pentose phosphate pathway (Pentose phosphate cycle) (module M00004, complete in this genome)
1) beta-D-Glucose 6-phosphate => D-Glucono-1,5-lactone 6-phosphate. beta-D-Glucose 6-phosphate + NADP+ <=> D-Glucono-1,5-lactone 6-phosphate + NADPH + H+ (R02736, EC 1.1.1.363, 1.1.1.49). Catalysed by glucose-6-phosphate 1-dehydrogenase: G6PD (117675543); hexose-6-phosphate dehydrogenase: H6PD (117678129). Alternatively: beta-D-Glucose 6-phosphate + NAD+ <=> D-Glucono-1,5-lactone 6-phosphate + NADH + H+ (R10907, EC 1.1.1.363). Catalysed by glucose-6-phosphate 1-dehydrogenase: G6PD.
2) D-Glucono-1,5-lactone 6-phosphate => 6-Phospho-D-gluconate. D-Glucono-1,5-lactone 6-phosphate + H2O <=> 6-Phospho-D-gluconate (R02035, EC 3.1.1.31). Catalysed by 6-phosphogluconolactonase: PGLS (117666607); hexose-6-phosphate dehydrogenase: H6PD.
3) 6-Phospho-D-gluconate => D-Ribulose 5-phosphate. 6-Phospho-D-gluconate + NADP+ <=> D-Ribulose 5-phosphate + CO2 + NADPH + H+ (R01528, EC 1.1.1.44). Catalysed by 6-phosphogluconate dehydrogenase: PGD (117678116). Alternatively: 6-Phospho-D-gluconate + NAD+ <=> D-Ribulose 5-phosphate + CO2 + NADH + H+ (R10221, EC 1.1.1.343). Catalysed by 6-phosphogluconate dehydrogenase: PGD.
4) D-Ribulose 5-phosphate <=> D-Xylulose 5-phosphate (R01529, EC 5.1.3.1). Catalysed by ribulose-phosphate 3-epimerase: RPE (117674301).
5) From the product of step 3: D-Ribulose 5-phosphate <=> D-Ribose 5-phosphate. D-Ribose 5-phosphate <=> D-Ribulose 5-phosphate (R01056, EC 5.3.1.6). Catalysed by ribose 5-phosphate isomerase A: RPIA (117664791).
6) D-Ribose 5-phosphate + D-Xylulose 5-phosphate <=> Sedoheptulose 7-phosphate + D-Glyceraldehyde 3-phosphate. Sedoheptulose 7-phosphate + D-Glyceraldehyde 3-phosphate <=> D-Ribose 5-phosphate + D-Xylulose 5-phosphate (R01641, EC 2.2.1.1). Catalysed by transketolase: TKTL1 (117675521), TKT (117677201).
7) Sedoheptulose 7-phosphate + D-Glyceraldehyde 3-phosphate <=> D-Erythrose 4-phosphate + D-Fructose 6-phosphate (R08575, EC 2.2.1.2). Catalysed by transaldolase: TALDO1 (117665190).
8) D-Erythrose 4-phosphate + D-Xylulose 5-phosphate <=> D-Fructose 6-phosphate + D-Glyceraldehyde 3-phosphate. D-Fructose 6-phosphate + D-Glyceraldehyde 3-phosphate <=> D-Erythrose 4-phosphate + D-Xylulose 5-phosphate (R01067, EC 2.2.1.1). Catalysed by transketolase: TKTL1, TKT.
9) D-Fructose 6-phosphate <=> alpha-D-Glucose 6-phosphate. alpha-D-Glucose 6-phosphate <=> D-Fructose 6-phosphate (R13199, EC 5.3.1.9). Catalysed by glucose-6-phosphate isomerase: GPI (117670439).
10) alpha-D-Glucose 6-phosphate <=> beta-D-Glucose 6-phosphate (R02739, EC 5.3.1.9). Catalysed by glucose-6-phosphate isomerase: GPI.

Further reactions
D-Fructose 6-phosphate => D-Fructose 1,6-bisphosphate. ATP + D-Fructose 6-phosphate <=> ADP + D-Fructose 1,6-bisphosphate (R00756, EC 2.7.1.11). Catalysed by 6-phosphofructokinase 1: PFKP (117655019), PFKM (117666494), PFKL (117678480).
D-Fructose 1,6-bisphosphate <=> D-Glyceraldehyde 3-phosphate. D-Fructose 1,6-bisphosphate <=> Glycerone phosphate + D-Glyceraldehyde 3-phosphate (R01068, EC 4.1.2.13). Catalysed by fructose-bisphosphate aldolase, class I: ALDOB (117661599), ALDOA (117666752), ALDOC (117669798).
D-Ribose 5-phosphate <=> 5-Phospho-alpha-D-ribose 1-diphosphate. ATP + D-Ribose 5-phosphate <=> AMP + 5-Phospho-alpha-D-ribose 1-diphosphate (R01049, EC 2.7.6.1). Catalysed by ribose-phosphate pyrophosphokinase: PRPS2 (117676124), PRPS1 (117679663).
D-Fructose 1,6-bisphosphate => D-Fructose 6-phosphate. D-Fructose 1,6-bisphosphate + H2O <=> D-Fructose 6-phosphate + Orthophosphate (R00762, EC 3.1.3.11). Catalysed by fructose-1,6-bisphosphatase I: 117661373, FBP1 (117661374).
alpha-D-Glucose 6-phosphate <=> beta-D-Fructose 6-phosphate (R02740, EC 5.3.1.9). Catalysed by glucose-6-phosphate isomerase: GPI.
D-Gluconic acid => 6-Phospho-D-gluconate. ATP + D-Gluconic acid <=> ADP + 6-Phospho-D-gluconate (R01737, EC 2.7.1.12). Catalysed by gluconokinase: IDNK (117661405).
D-Glycerate => 2-Phospho-D-glycerate. D-Glycerate + ATP <=> 2-Phospho-D-glycerate + ADP (R08572, EC 2.7.1.165). Catalysed by glycerate 2-kinase: GLYCTK (117678424).
D-Glucono-1,5-lactone => D-Gluconic acid. D-Glucono-1,5-lactone + H2O <=> D-Gluconic acid (R01519, EC 3.1.1.17). Catalysed by gluconolactonase: RGN (117673778).
D-Ribose <=> D-Ribose 5-phosphate. ATP + D-Ribose <=> ADP + D-Ribose 5-phosphate (R01051, EC 2.7.1.15). Catalysed by ribokinase: RBKS (117671806).
alpha-D-Ribose 1-phosphate <=> D-Ribose 5-phosphate (R01057, EC 5.4.2.2, 5.4.2.7). Catalysed by phosphoglucomutase: PGM1 (117664320); phosphoglucomutase / phosphopentomutase: PGM2 (117680042).
Sedoheptulose => Sedoheptulose 7-phosphate. ATP + Sedoheptulose <=> ADP + Sedoheptulose 7-phosphate (R01844, EC 2.7.1.14). Catalysed by sedoheptulokinase: SHPK (117658909).
2-Deoxy-D-ribose 1-phosphate <=> 2-Deoxy-D-ribose 5-phosphate (R02749, EC 5.4.2.7). Catalysed by phosphoglucomutase / phosphopentomutase: PGM2.
2-Deoxy-D-ribose 5-phosphate <=> D-Glyceraldehyde 3-phosphate. 2-Deoxy-D-ribose 5-phosphate <=> D-Glyceraldehyde 3-phosphate + Acetaldehyde (R01066, EC 4.1.2.4). Catalysed by deoxyribose-phosphate aldolase: DERA (117655432).
Deoxyribose <=> 2-Deoxy-D-ribose 5-phosphate. 2-Deoxy-D-ribose 5-phosphate + ADP <=> Deoxyribose + ATP (R02750, EC 2.7.1.15). Catalysed by ribokinase: RBKS.

Modules complete in this genome
Pentose phosphate pathway (Pentose phosphate cycle) (M00004)
PRPP biosynthesis, ribose-5P => PRPP (M00005)
Pentose phosphate pathway, oxidative phase, glucose-6P => ribulose-5P (M00006)
Pentose phosphate pathway, non-oxidative phase, fructose-6P => ribose-5P (M00007)
